Folate Metabolism in Micromonospora carbonacea DSM 43168
Subsystem of EMBL GEMs Micromonospora carbonacea DSM 43168, a genome-scale metabolic model of Micromonospora carbonacea DSM 43168. It holds 13 reactions and 13 genes.
The model file names no subsystems; reactions are grouped by the subsystem or pathway that their identifiers have in BiGG, VMH, KEGG or MetaCyc, so a group may be only a fragment of its pathway.

1. Glycolaldehyde dehydrogenase (GCALDD), EC 1.2.1.21
   Glycolaldehyde + H2O + NAD+ → Glycolate + 2 H+ + NADH  (cytosol)
   Genes: WP_074476808.1 or WP_074478793.1 or WP_083302691.1

2. Glycine Cleavage System (GLYCL), EC 2.1.2.10
   Glycine + NAD+ + 5,6,7,8-Tetrahydrofolate → CO2 + 5,10-Methylenetetrahydrofolate + NADH + Ammonium  (cytosol)
   Genes: WP_074476387.1

3. Methylenetetrahydrofolate dehydrogenase (NADP) (MTHFD), EC 1.5.1.5
   5,10-Methylenetetrahydrofolate + NADP+ ⇌ 5,10-Methenyltetrahydrofolate + NADPH  (cytosol)
   Genes: WP_043965711.1 or WP_074476519.1

4. Methenyltetrahydrofolate cyclohydrolase (MTHFC), EC 3.5.4.9
   H2O + 5,10-Methenyltetrahydrofolate ⇌ 10-Formyltetrahydrofolate + H+  (cytosol)
   Genes: WP_043965711.1 or WP_074476519.1

5. Tetrahydrofolate aminomethyltransferase (THFAT), EC 2.1.2.10
   H2O + 5,10-Methenyltetrahydrofolate → 5-Formyltetrahydrofolate + H+  (cytosol)
   Genes: WP_074477233.1

6. Aminomethyltransferase (FOMETRi), EC 2.1.2.10
   5-Formyltetrahydrofolate + H+ → H2O + 5,10-Methenyltetrahydrofolate  (cytosol)
   Genes: WP_074474798.1

7. 5 formethyltetrahydrofolate cyclo ligase (FTHFCL), EC 6.3.3.2
   5-Formyltetrahydrofolate + ATP → ADP + 5,10-Methenyltetrahydrofolate + Phosphate  (cytosol)
   Genes: WP_083302879.1

8. Methylenetetrahydrofolate dehydrogenase  NAD (MTHFD2i), EC 1.5.1.15
   5,10-Methylenetetrahydrofolate + NAD+ → 5,10-Methenyltetrahydrofolate + NADH  (cytosol)
   Genes: WP_043965711.1

9. 5,10-methylenetetrahydrofolate reductase (NADH) (MTHFR2), EC 1.5.1.20
   2 H+ + 5,10-Methylenetetrahydrofolate + NADH → 5-Methyltetrahydrofolate + NAD+  (cytosol)
   Genes: WP_074474483.1

10. 5,10-methylenetetrahydrofolate reductase (NADH) (MTHFR2_1), EC 1.5.1.20
   H+ + 5,10-Methylenetetrahydrofolate + NADH → 5-Methyltetrahydrofolate + NAD+  (cytosol)
   Genes: WP_074474483.1

11. 5 10 methylenetetrahydrofolatereductase  NADPH (MTHFR3), EC 1.5.1.20
   2 H+ + 5,10-Methylenetetrahydrofolate + NADPH → 5-Methyltetrahydrofolate + NADP+  (cytosol)
   Genes: WP_074474483.1

12. 2-amino-4-hydroxy-6-hydroxymethyldihydropteridine diphosphokinase (HPPK)
   ATP + 2 Amino 4 hydroxy 6 hydroxymethyl 7 8 dihydropteridine → AMP + H+ + 2 Amino 4 hydroxy 6 hydroxymethyl 7 8 dihydropteridine diphosphate  (cytosol)
   Genes: WP_074472271.1

13. Dihydropteroate synthase (FOLD3), EC 2.5.1.15
   4-Aminobenzoate + 2 Amino 4 hydroxy 6 hydroxymethyl 7 8 dihydropteridine diphosphate → Dihydropteroate + Diphosphate  (cytosol)
   Genes: WP_074472269.1 or WP_074477037.1

Genes: WP_074472269.1, WP_074477037.1, WP_074474798.1, WP_083302879.1, WP_074476808.1, WP_074478793.1, WP_083302691.1, WP_074476387.1, WP_074472271.1, WP_043965711.1, WP_074476519.1, WP_074474483.1, WP_074477233.1